RNA biosynthesis > transcriptional regulation > transcription factor (TUB)
Triticum aestivum, MapMan bin assignment (PLAZA 5.0)

Identifier: 15.5.21
Parent bin: RNA biosynthesis > transcriptional regulation

Genes assigned to this bin (36):
- LOC100286387 (tubby-like F-box protein 13)
- LOC123043806 (tubby-like F-box protein 11)
- LOC123047546 (tubby-like F-box protein 7)
- LOC123051668 (tubby-like F-box protein 11)
- LOC123055348 (tubby-like F-box protein 7)
- LOC123057533 (tubby-like F-box protein 8)
- LOC123061904 (tubby-like F-box protein 1)
- LOC123062719 (tubby-like F-box protein 3)
- LOC123062875 (tubby-like F-box protein 9)
- LOC123070594 (tubby-like F-box protein 1)
- LOC123071539 (tubby-like F-box protein 3)
- LOC123079000 (tubby-like F-box protein 1)
- LOC123079877 (tubby-like F-box protein 3)
- LOC123085865 (tubby-like F-box protein 6)
- LOC123086598 (tubby-like F-box protein 13)
- LOC123091443 (tubby-like F-box protein 13)
- LOC123092177 (tubby-like F-box protein 6)
- LOC123097426 (tubby-like F-box protein 6)
- LOC123102960 (tubby-like F-box protein 14)
- LOC123111115 (tubby-like F-box protein 14)
- LOC123120104 (tubby-like F-box protein 14)
- LOC123128128 (tubby-like F-box protein 5)
- LOC123132492 (tubby-like protein 4)
- LOC123133955 (tubby-like protein 4)
- LOC123134808 (tubby-like F-box protein 8)
- LOC123137924 (tubby-like F-box protein 5)
- LOC123140030 (tubby-like F-box protein 9)
- LOC123144070 (tubby-like protein 4)
- LOC123145219 (tubby-like F-box protein 5)
- LOC123147666 (tubby-like F-box protein 12)
- LOC123162143 (tubby-like F-box protein 12)
- LOC123167865 (tubby-like F-box protein 12)
- LOC123182626 (tubby-like F-box protein 9)
- LOC123187591 (tubby-like F-box protein 11)
- LOC123191162 (tubby-like F-box protein 7)
- TraesCS1D03G0654500
